AMP biosynthesis via salvage pathway in Nesterenkonia alkaliphila

Class: Purine metabolism. Proteins placed by automatic annotation (unreviewed entries).

Sub-pathway: AMP from ADP
Step 1 of 1: adenylate kinase (EC 2.7.4.3). Genes: adk (GNZ21_09295, A0A7K1UJ92)
  AMP + ATP = 2 ADP [RHEA:12973]
